1,6-anhydro-N-acetylmuramate degradation in Hymenobacter sedentarius

Class: Amino-sugar metabolism. Proteins placed by automatic annotation (unreviewed entries).

Member: anhydro-N-acetylmuramic acid kinase (EC 2.7.1.170). Genes: anmK (AUC43_11235, A0A0U3JZ41)
  1,6-anhydro-N-acetyl-beta-muramate + ATP + H2O = N-acetyl-D-muramate 6-phosphate + ADP + H(+) [RHEA:24952]
